A KEGG organism pathway
Organism: Mesomycoplasma neurolyticum (Prokaryotes > Bacteria > Mycoplasmatota > Mesomycoplasma)
The steps and any description are KEGG's general ones. This genome's genes are matched to them by orthology.

[Reaction sequence 1]
(1) alpha-D-Glucose => alpha-D-Glucose 6-phosphate. ATP + alpha-D-Glucose <=> ADP + alpha-D-Glucose 6-phosphate (R01786, EC 2.7.1.2). Catalysed by glucokinase: suk (NCTC10166_00246).
(2) alpha-D-Glucose 6-phosphate <=> D-Glucose 1-phosphate. D-Glucose 1-phosphate <=> alpha-D-Glucose 6-phosphate (R00959, EC 5.4.2.2). Catalysed by phosphoglucomutase: pgcA (NCTC10166_00498).
(3) D-Glucose 1-phosphate <=> UDP-glucose. UTP + D-Glucose 1-phosphate <=> Diphosphate + UDP-glucose (R00289, EC 2.7.7.9). Catalysed by UTP--glucose-1-phosphate uridylyltransferase: galU (NCTC10166_00519).

[Further reactions]
  UDP-glucose => UDP-glucuronate. UDP-glucose + H2O + 2 NAD+ <=> UDP-glucuronate + 2 NADH + 2 H+ (R00286, EC 1.1.1.22). Catalysed by UDPglucose 6-dehydrogenase: ugd (NCTC10166_00610).
  D-Fructose 6-phosphate <=> D-Mannose 6-phosphate. D-Mannose 6-phosphate <=> D-Fructose 6-phosphate (R00772, EC 5.3.1.8). Catalysed by mannose-6-phosphate isomerase: yvyI (NCTC10166_00552).
  UDP-glucose <=> UDP-alpha-D-galactose (R00291, EC 5.1.3.2). Catalysed by UDP-glucose 4-epimerase: galE_1 (NCTC10166_00402).
  D-Glucosamine 6-phosphate => D-Fructose 6-phosphate. D-Glucosamine 6-phosphate + H2O <=> D-Fructose 6-phosphate + Ammonia (R00765, EC 3.5.99.6). Catalysed by glucosamine-6-phosphate deaminase: MCYN0222 (NCTC10166_00078), nagB (NCTC10166_00817).
  N-Acetyl-D-mannosamine 6-phosphate <=> N-Acetyl-D-glucosamine 6-phosphate. N-Acetyl-D-glucosamine 6-phosphate <=> N-Acetyl-D-mannosamine 6-phosphate (R02087, EC 5.1.3.9). Catalysed by N-acylglucosamine-6-phosphate 2-epimerase: nanE (NCTC10166_00255).
  N-Acetyl-D-glucosamine 6-phosphate => D-Glucosamine 6-phosphate. N-Acetyl-D-glucosamine 6-phosphate + H2O <=> D-Glucosamine 6-phosphate + Acetate (R02059, EC 3.5.1.25). Catalysed by N-acetylglucosamine-6-phosphate deacetylase: nagA (NCTC10166_00784).
  N-Acetyl-D-glucosamine => N-Acetyl-D-glucosamine 6-phosphate. Protein N(pi)-phospho-L-histidine + N-Acetyl-D-glucosamine <=> Protein histidine + N-Acetyl-D-glucosamine 6-phosphate (R05199, EC 2.7.1.193). Catalysed by N-acetylglucosamine PTS system EIICBA or EIICB component: glcB_1 (NCTC10166_00818), glcB_2 (NCTC10166_00824).
  alpha-D-Glucose 6-phosphate <=> beta-D-Fructose 6-phosphate (R02740, EC 5.3.1.9). Catalysed by glucose-6-phosphate isomerase: pgi (NCTC10166_00630).
  alpha-D-Glucose 6-phosphate <=> D-Fructose 6-phosphate (R13199, EC 5.3.1.9). Catalysed by glucose-6-phosphate isomerase: pgi.
  D-Glucose => alpha-D-Glucose 6-phosphate. Protein N(pi)-phospho-L-histidine + D-Glucose <=> Protein histidine + alpha-D-Glucose 6-phosphate (R02738, EC 2.7.1.199). Catalysed by glucose PTS system EIICB or EIICBA component: ptsG (NCTC10166_00027); glucose PTS system EIICBA or EIICB component: bglP (NCTC10166_00216).

This pathway is Amino sugar and nucleotide sugar metabolism - Mesomycoplasma neurolyticum.
KEGG pathway mnu00520
Class: Metabolism > Glycan biosynthesis and metabolism

[Modules complete in this genome]
  UDP-Glc biosynthesis, Glc => UDP-Glc (M00549)
